EMBL GEMs Kyrpidia tusciae DSM 2912, a genome-scale metabolic model of Kyrpidia tusciae DSM 2912: subsystems with one or two reactions
The model file names no subsystems; reactions are grouped by the subsystem or pathway that their identifiers have in BiGG, VMH, KEGG or MetaCyc, so a group may be only a fragment of its pathway.

1. Dehydrogluconokinase, EC 2.7.1.13
   ATP + 2 H+ + 2-Dehydro-D-gluconate -> ADP + 6-Phospho-2-dehydro-D-gluconate  (cytosol)
2. Phosphogluconate 2 dehydrogenase, EC 1.1.1.43
   NADPH + 6-Phospho-2-dehydro-D-gluconate <-> 6-Phospho-D-gluconate + 2 H+ + NADP+  (cytosol)
   Genes: WP_013074448.1
Subsystem: Glycolysis

1. 3 Hydroxyacyl ACPCoA Transacylase
   (R)-3-Hydroxydecanoyl-[acyl-carrier protein] + CoA <-> Acyl carrier protein + (R)-Hydroxydecanoyl-CoA  (cytosol)
2. 3R  3 Hydroxyacyl CoANADP oxidoreductase, EC 1.1.1.36
   3-Oxodecanoyl-CoA + H+ + NADPH <-> NADP+ + (R)-Hydroxydecanoyl-CoA  (cytosol)
   Genes: WP_013075588.1
Subsystem: PHAs Metabolism

1. 3-oxoadipyl-CoA thiolase, EC 2.3.1.174
   CoA + 3-Oxoadipyl-CoA -> Acetyl-CoA + Succinyl-CoA  (cytosol)
   Genes: WP_013075260.1 or WP_013077129.1
Subsystem: Benzoate degradation

1. 4-Aminobutyraldehyde:NAD+ oxidoreductase, EC 1.2.1.3
   4-Aminobutanal + H2O + NADP+ -> 4-Aminobutanoate + 2 H+ + NADPH  (cytosol)
   Genes: WP_013074889.1
Subsystem: Urea cycle and metabolism of amino groups

1. Phosphoacetylglucosamine mutase, EC 5.4.2.3
   N-Acetyl-D-glucosamine 6-phosphate <-> N-Acetyl-D-glucosamine 1-phosphate  (cytosol)
   Genes: WP_013074269.1
Subsystem: Aminosugars metabolism

1. Acetyl-CoA synthase (propionate), EC 6.2.1.17
   ATP + CoA + Propionate (n-C3:0) -> AMP + Propanoyl-CoA + Diphosphate  (cytosol)
   Genes: WP_013074655.1 or WP_013075149.1
2. Propionyl-CoA carboxylase, EC 6.4.1.3
   ATP + Bicarbonate + Propanoyl-CoA -> ADP + H+ + (S)-Methylmalonyl-CoA + Phosphate  (cytosol)
   Genes: WP_013075854.1 or WP_052300720.1
Subsystem: Propanoate metabolism

1. Acetoin dehydrogenase
   CoA + NAD+ + R Acetoin -> Acetaldehyde + Acetyl-CoA + H+ + NADH  (cytosol)
   Genes: WP_013074652.1 and WP_013074653.1 and WP_013074654.1
Subsystem: Alternate Carbon, Butanediol Metabolism

1. Acylphosphatase (2), EC 3.6.1.7
   Acetyl phosphate + H2O -> Acetate + H+ + Phosphate  (cytosol)
   Genes: WP_013075163.1
Subsystem: Pyruvate Met

1. Adenylate kinase (d form)
   DAMP + DATP <-> 2 DADP  (cytosol)
   Genes: WP_013074245.1
2. Sulfate adenylyltransferase, EC 2.7.7.4
   ATP + H+ + Sulfate -> Adenosine 5'-phosphosulfate + Diphosphate  (cytosol)
   Genes: WP_041303522.1
Subsystem: Nucleotides

1. 4 amino 5 hydroxymethyl 2 methylpyrimidine synthetase
   5-amino-1-(5-phospho-D-ribosyl)imidazole + H2O -> 4-Amino-5-hydroxymethyl-2-methylpyrimidine + Glycolaldehyde + 0.5 O2 + Phosphate  (cytosol)
   Genes: WP_013074412.1
2. Biotin synthase, EC 2.8.1.6
   Dethiobiotin + 2 Sulfur -> Biotin + H+ + Hydrogen sulfide  (cytosol)
   Genes: WP_013076535.1
Subsystem: Coenzymes and prosthetic groups

1. Phosphoribosylaminoimidazole carboxylase, EC 4.1.1.21
   5-amino-1-(5-phospho-D-ribosyl)imidazole + CO2 <-> 5-amino-1-(5-phospho-D-ribosyl)imidazole-4-carboxylate + H+  (cytosol)
   Genes: WP_013074858.1
Subsystem: IMP Biosynthesis

1. D-alanine transaminase, EC 2.6.1.21
   2-Oxoglutarate + D-Alanine <-> D-Glutamate + Pyruvate  (cytosol)
Subsystem: Stickland Reaction

1. Alcohol dehydrogenase  glycerol  NADP, EC 1.1.1.72
   D-Glyceraldehyde + H+ + NADPH -> Glycerol + NADP+  (cytosol)
   Genes: WP_013074325.1
2. D-Glyceraldehyde dehydrogenase, EC 1.2.1.3
   D-Glyceraldehyde + H2O + NAD+ -> (R)-Glycerate + 2 H+ + NADH  (cytosol)
   Genes: WP_013074889.1 or WP_041303771.1
Subsystem: Glycerolipid metabolism

1. Alcohol dehydrogenase Propanal, EC 1.1.1.202
   H+ + NADH + Propanal <-> NAD+ + 1-Propanol  (cytosol)
2. Methylmalonate-semialdehyde dehydrogenase (propanol), EC 1.2.1.87
   CoA + NAD+ + Propanal <-> H+ + NADH + Propanoyl-CoA  (cytosol)
   Genes: WP_041306401.1
Subsystem: 1 2 Propanediol Catabolism

1. Aldehyde dehydrogenase  formaldehyde  NAD, EC 1.2.1.46
   Formaldehyde + H2O + NAD+ -> Formate + 2 H+ + NADH  (cytosol)
   Genes: WP_013075089.1 or WP_041303771.1
Subsystem: Redox Metabolism

1. B alanine pyruvate aminotransferase, EC 2.6.1.18
   Beta-Alanine + Pyruvate <-> L-Alanine + Malonate semialdehyde  (cytosol)
Subsystem: beta-Alanine metabolism

1. Betaine-aldehyde dehydrogenase, EC 1.2.1.8
   Betaine aldehyde + H2O + NAD+ -> Glycine betaine + 2 H+ + NADH  (cytosol)
   Genes: WP_013075258.1
2. Glycine-cleavage complex, EC 1.4.4.2
   Glycine + H+ + Lipoylprotein -> CO2 + S Aminomethyldihydrolipoylprotein  (cytosol)
Subsystem: Glycine, serine and threonine metabolism

1. Betaine-aldehyde dehydrogenase, EC 1.2.1.8
   Betaine aldehyde + H2O + NADP+ -> Glycine betaine + 2 H+ + NADPH  (cytosol)
   Genes: WP_013075258.1
Subsystem: Alternate Carbon and Nitrogen source, Amines and Polyamines Metabolism

1. R R  butanediol dehydrogenase, EC 1.1.1.4
   NAD+ + R R 2 3 Butanediol <-> H+ + NADH + R Acetoin  (cytosol)
   Genes: WP_013075300.1
2. HCO3 equilibration reaction, EC 4.2.1.1
   CO2 + H2O <-> H+ + Bicarbonate  (cytosol)
   Genes: WP_013075391.1 (can also be spontaneous)
Subsystem: Butanoate metabolism

1. Choline dehydrogenase, EC 1.1.1.1
   Choline + NAD+ -> Betaine aldehyde + H+ + NADH  (cytosol)
2. D amino acid oxidase, EC 1.4.3.3
   D-Alanine + H2O + O2 -> Hydrogen peroxide + Ammonium + Pyruvate  (cytosol)
   Genes: WP_013074558.1
Subsystem: Other Amino Acid Metabolism

1. Cyanate transport via proton symport
   Cyanate [extracellular space] + H+ [extracellular space] -> Cyanate [cytosol] + H+ [cytosol]
2. 3-(3-hydroxyphenyl)propionate transport via proton symport, reversible
   3-(3-hydroxy-phenyl)propionate [extracellular space] + H+ [extracellular space] <-> 3-(3-hydroxy-phenyl)propionate [cytosol] + H+ [cytosol]
   Genes: WP_013074870.1
Subsystem: Putative Transporters

1. Cyanophycinase
   2 H2O + Cyanophycin (multi-Larginyl-poli [L--aspartic acid]) polimer (n+2) -> L-Arginine + L-Aspartate + Cyanophycin (multi-Larginyl-poli [L--aspartic acid]) polimer (n)  (cytosol)
   Genes: WP_013074134.1
2. Cyanophycin sinthetase
   L-Arginine + L-Aspartate + 2 ATP + Cyanophycin (multi-Larginyl-poli [L--aspartic acid]) polimer (n) -> 2 ADP + 2 H+ + 2 Phosphate + Cyanophycin (multi-Larginyl-poli [L--aspartic acid]) polimer (n+2)  (cytosol)
   Genes: WP_013074135.1
Subsystem: cyanophycin metabolism

1. Deoxyadenosine kinase, EC 2.7.1.76
   ATP + Deoxyadenosine -> ADP + DAMP + H+  (cytosol)
2. Nucleoside diphosphate kinase  ATPIDP, EC 2.7.4.6
   ATP + IDP -> ADP + ITP  (cytosol)
   Genes: WP_041305484.1
Subsystem: Purine metabolism

1. Dihydroneopterin aldolase
   Dihydroneopterin -> Glycolaldehyde + 2 Amino 4 hydroxy 6 hydroxymethyl 7 8 dihydropteridine  (cytosol)
   Genes: WP_013074176.1 or WP_041304575.1
2. Dihydropteroate synthase
   4-Aminobenzoate + 2 Amino 4 hydroxy 6 hydroxymethyl 7 8 dihydropteridine -> Dihydropteroate + H2O  (cytosol)
   Genes: WP_083780278.1
Subsystem: Folate biosynthesis

1. Dihydropyrimidinase (5,6-dihydrouracil), EC 3.5.2.2
   5,6-dihydrouracil + H2O -> H+ + N-Carbamoyl-beta-alanine  (cytosol)
2. B-ureidopropionase, EC 3.5.1.6
   2 H+ + H2O + N-Carbamoyl-beta-alanine -> Beta-Alanine + CO2 + Ammonium  (cytosol)
   Genes: WP_013075354.1
Subsystem: Pyrimidine catabolism

1. GTP cyclohydrolase II
   GTP + 3 H2O -> Formate + 2 H+ + Diphosphate + 2 5 Diamino 6 hydroxy 4 5 phosphoribosylamino pyrimidine  (cytosol)
   Genes: WP_013075810.1
2. Diaminohydroxyphosphoribosylaminopyrimidine deaminase
   H+ + H2O + 2 5 Diamino 6 hydroxy 4 5 phosphoribosylamino pyrimidine -> 5-Amino-6-(5'-phosphoribosylamino)uracil + Ammonium  (cytosol)
   Genes: WP_013075812.1
Subsystem: Riboflavin metabolism

1. Formate dehydrogenase, EC 1.2.1.2
   Formate + NAD+ -> CO2 + NADH  (cytosol)
   Genes: WP_013075125.1 and WP_013075127.1
Subsystem: Methane metabolism

1. Ferredoxin---NADP+ reductase, EC 1.18.1.2
   H+ + NADP+ + 2 Reduced ferredoxin <-> NADPH + 2 Oxidized ferredoxin  (cytosol)
2. Mehler reaction, EC 1.6.3.2
   H+ + NADPH + 0.5 O2 -> H2O + NADP+  (cytosol)
   Genes: WP_013076136.1
Subsystem: Photosynthesis

1. FRDO, EC 1.18.1.2
   NADP+ + Reduced ferredoxin <-> H+ + NADPH + Oxidized ferredoxin  (cytosol)
Subsystem: Respiratory chain

1. Galactose 1 phosphate uridylyltransferase, EC 2.7.7.64
   Alpha-D-Galactose 1-phosphate + H+ + UTP <-> Diphosphate + UDPgalactose  (cytosol)
   Genes: WP_013075953.1
Subsystem: Galactose metabolism

1. Glycine cleavage complex, EC 2.1.2.10
   5,6,7,8-Tetrahydrofolate + S Aminomethyldihydrolipoylprotein -> 5,10-Methylenetetrahydrofolate + Ammonium + Dihydrolipolprotein  (cytosol)
   Genes: WP_013074763.1
Subsystem: One carbon pool by folate

1. Glyoxalase I; Ni-dependent, EC 4.4.1.5
   (R)-S-Lactoylglutathione <-> Reduced glutathione + Methylglyoxal  (cytosol)
2. Phosphoribulokinase, EC 2.7.1.19
   ATP + D-Ribulose 5-phosphate -> ADP + H+ + D-Ribulose 1,5-bisphosphate  (cytosol)
   Genes: WP_013076786.1
Subsystem: Calvin cycle/Pentose phosphate pathway

1. 2-hydroxyhepta-2,4-diene-1,7-dioate isomerase
   2-Hydroxyhepta-2-4-dienedioate <-> 2-Oxohept-3-ene-1,7-dioate  (cytosol)
   Genes: WP_013074131.1 or WP_013075573.1
2. 2-oxo-hept-3-ene-1,7-dioate hydratase, EC 4.2.1.-
   H2O + 2-Oxohept-3-ene-1,7-dioate -> 2,4-Dihydroxyhept-2-enedioate  (cytosol)
   Genes: WP_013074997.1 or WP_083780156.1
Subsystem: Tyrosine metabolism

1. Hydroxymethylglutaryl-CoA lyase, EC 4.1.3.4
   Hydroxymethylglutaryl CoA -> Acetoacetate + Acetyl-CoA  (cytosol)
   Genes: WP_013075286.1 or WP_013075855.1 or WP_013076124.1
Subsystem: Terpenoid backbone biosynthesis

1. HSDx, EC 1.1.1.3
   L-Homoserine + NAD+ <-> L-Aspartate 4-semialdehyde + H+ + NADH  (cytosol)
   Genes: WP_013074971.1
Subsystem: Glycine, serine, alanine, and threonine metabolism

1. Methylmalonate-semialdehyde dehydrogenase (malonic semialdehyde), EC 1.2.1.27
   CoA + Malonate semialdehyde + NAD+ -> Acetyl-CoA + CO2 + NADH  (cytosol)
   Genes: WP_041306401.1
Subsystem: Inositol Metabolism

1. NAPRTase, EC 2.4.2.11
   H+ + Nicotinate + 5-Phospho-alpha-D-ribose 1-diphosphate -> Nicotinate D-ribonucleotide + Diphosphate  (cytosol)
   Genes: WP_083780002.1
Subsystem: Nicotinate and nicotinamide metabolism

1. Ammomnium proton dissociation
   H+ + Ammonia <-> Ammonium  (cytosol)
   Genes: none (spontaneous)
Subsystem: Other

1. Nucleoside-triphosphatase (ATP), EC 3.6.4.9
   ATP + H2O -> ADP + H+ + Phosphate  (cytosol)
   Genes: WP_013074169.1 or WP_013075244.1 or WP_013075429.1
2. ATP maintenance requirement, EC 3.6.1.15, 3.6.1.3, 3.6.1.5
   ATP + H2O -> ADP + H+ + Phosphate  (cytosol)
   Genes: none (spontaneous)
Subsystem: Biomass and maintenance functions

1. NTRARz
   Nitrate + Reduced thioredoxin -> H2O + Nitrite + Oxidized thioredoxin  (cytosol)
   Genes: WP_013075308.1
Subsystem: Nitrite metabolism

1. Pyruvate dehydrogenase (lipoamide), EC 1.2.4.1
   H+ + Pyruvate + Lipoamide -> CO2 + S-Acetyldihydrolipoamide  (cytosol)
2. Pyruvate dehydrogenase (dihydrolipoamide) reversible, EC 2.3.1.12
   CoA + S-Acetyldihydrolipoamide <-> Acetyl-CoA + Dihydrolipoamide  (cytosol)
Subsystem: Gluconeogenesis

1. Polyphosphate kinase
   ATP + Diphosphate -> ADP + Inorganic triphosphate  (cytosol)
   Genes: WP_013074984.1
Subsystem: Respiration

1. Raffinose hydrolyzing enzyme, EC 3.2.1.26
   H2O + Raffinose -> D-Fructose + Melibiose  (cytosol)
   Genes: WP_013074477.1
Subsystem: Raffinose Metabolism

1. Ribulose-bisphosphate carboxylase, EC 4.1.1.39
   O2 + D-Ribulose 1,5-bisphosphate -> 2-Phosphoglycolate + 3-Phospho-D-glycerate + 2 H+  (cytosol)
   Genes: WP_013076790.1 and WP_041304387.1
Subsystem: Carbon fixation

1. RBK Dr, EC 2.7.1.16, 2.7.1.47
   ATP + D-Ribulose -> ADP + H+ + D-Ribulose 5-phosphate  (cytosol)
Subsystem: Pentose and glucuronate interconversions

1. D sorbitol transport in via proton symport
   H+ [extracellular space] + D-Sorbitol [extracellular space] -> H+ [cytosol] + D-Sorbitol [cytosol]
Subsystem: Secondary transporters

1. SHCHF2
   Fe2+ + Sirohydrochlorin 2 -> 2 H+ + Siroheme  (cytosol)
   Genes: WP_013074121.1
Subsystem: Cofactor Metabolism

1. Sucrose phosphate synthase, EC 2.4.1.14
   D-Fructose 6-phosphate + UDPglucose -> H+ + Sucrose 6-phosphate + UDP  (cytosol)
2. Sucrose-phosphate phosphatase, EC 3.1.3.24
   H2O + Sucrose 6-phosphate -> Phosphate + Sucrose  (cytosol)
   Genes: WP_083779974.1
Subsystem: Glycogen and sucrose metabolism

1. Serine-pyruvate aminotransferase, EC 2.6.1.51
   Pyruvate + L-Serine <-> L-Alanine + Hydroxypyruvate  (cytosol)
Subsystem: Alanine, aspartate and glutamate metabolism

1. Succinyl-coA reductase (NADPH), EC 1.2.1.76
   H+ + NADPH + Succinyl-CoA <-> CoA + NADP+ + Succinic semialdehyde  (cytosol)
   Genes: WP_013074434.1
Subsystem: Oxidoreduction of electron transfer metabolites

1. Succinate:fumarate antiporter
   Succinate [cytosol] + Fumarate [extracellular space] <-> Fumarate [cytosol] + Succinate [extracellular space]
Subsystem: FUM transport

1. Ferredoxin-sulfite reductase, EC 1.8.7.1
   8 H+ + Sulfite + 6 Reduced ferredoxin -> 3 H2O + Hydrogen sulfide + 6 Oxidized ferredoxin  (cytosol)
   Genes: WP_013075161.1
Subsystem: Sulfur Cysteine and methionine metabolism

1. DTDP-4-dehydrorhamnose reductase, EC 1.1.1.133
   DTDP-L-rhamnose + NADP+ <-> DTDP-4-dehydro-6-deoxy-L-mannose + H+ + NADPH  (cytosol)
   Genes: WP_013074905.1
Subsystem: Lipopolysaccharide biosynthesis

1. Hydrogen peroxide reductase (thioredoxin), EC 1.11.1.16
   Hydrogen peroxide + Reduced thioredoxin -> 2 H2O + Oxidized thioredoxin  (cytosol)
   Genes: (WP_013074388.1 and WP_013076341.1) or (WP_013074673.1 and WP_013076341.1)
Subsystem: Cofactor and Prosthetic Group Metabolism

1. L-threonine transport via ABC system
   ATP [cytosol] + H2O [cytosol] + L-Threonine [extracellular space] -> ADP [cytosol] + H+ [cytosol] + Phosphate [cytosol] + L-Threonine [cytosol]
   Genes: WP_013075699.1 and WP_013075700.1 and WP_013075702.1 and WP_013075703.1 and WP_052300738.1
Subsystem: ATP-driven transport

1. Tryptophan transaminase, EC 2.6.1.27
   2-Oxoglutarate + L-Tryptophan <-> L-Glutamate + Indolepyruvate  (cytosol)
   Genes: WP_013074746.1
Subsystem: Tryptophan metabolism

1. Urease, EC 3.5.1.5
   2 H+ + H2O + Urea -> CO2 + 2 Ammonium  (cytosol)
Subsystem: UREA CYCLE